Pathway: Methane metabolism - Rubrobacter xylanophilus
KEGG pathway rxy00680
Organism: Rubrobacter xylanophilus (Prokaryotes > Bacteria > Actinomycetota > Rubrobacter)
Projected from a reference pathway through KEGG orthologs, so not all of it need apply to this organism.
Class: Metabolism > Energy metabolism

[F420 biosynthesis, archaea (module M00378, partly present)]
1. 5-Amino-6-(1-D-ribitylamino)uracil => 5-Amino-5-(4-hydroxybenzyl)-6-(D-ribitylimino)-5,6-dihydrouracil. 5-Amino-6-(1-D-ribitylamino)uracil + L-Tyrosine + S-Adenosyl-L-methionine <=> 5-Amino-5-(4-hydroxybenzyl)-6-(D-ribitylimino)-5,6-dihydrouracil + Iminoglycine + L-Methionine + 5'-Deoxyadenosine (R12161, EC 2.5.1.147). Catalysed by FO synthase: Rxyl_0975.
2. 5-Amino-5-(4-hydroxybenzyl)-6-(D-ribitylimino)-5,6-dihydrouracil => 7,8-Didemethyl-8-hydroxy-5-deazariboflavin. 5-Amino-5-(4-hydroxybenzyl)-6-(D-ribitylimino)-5,6-dihydrouracil + S-Adenosyl-L-methionine <=> 7,8-Didemethyl-8-hydroxy-5-deazariboflavin + Ammonia + L-Methionine + 5'-Deoxyadenosine (R12162, EC 4.3.1.32). Catalysed by FO synthase: Rxyl_0975.
3. New starting compound: (2S)-2-Phospholactate => (2S)-Lactyl-2-diphospho-5'-guanosine. (2S)-2-Phospholactate + GTP <=> (2S)-Lactyl-2-diphospho-5'-guanosine + Diphosphate (R09397, EC 2.7.7.68). Catalysed by 2-phospho-L-lactate/phosphoenolpyruvate guanylyltransferase: Rxyl_0959.
4. (2S)-Lactyl-2-diphospho-5'-guanosine + 7,8-Didemethyl-8-hydroxy-5-deazariboflavin => Coenzyme F420-0. 7,8-Didemethyl-8-hydroxy-5-deazariboflavin + (2S)-Lactyl-2-diphospho-5'-guanosine <=> Coenzyme F420-0 + GMP (R09398, EC 2.7.8.28). Catalysed by LPPG:FO 2-phospho-L-lactate transferase: Rxyl_0958.
5. Coenzyme F420-0 => Coenzyme F420-1. Coenzyme F420-0 + GTP + L-Glutamate <=> Coenzyme F420-1 + GDP + Orthophosphate (R09399, EC 6.3.2.31). Catalysed by coenzyme F420-0:L-glutamate ligase / coenzyme F420-1:gamma-L-glutamate ligase: Rxyl_0961.
6. Coenzyme F420-1 => Coenzyme F420. Coenzyme F420-1 + GTP + L-Glutamate <=> Coenzyme F420 + GDP + Orthophosphate (R09400, EC 6.3.2.34). Catalysed by coenzyme F420-0:L-glutamate ligase / coenzyme F420-1:gamma-L-glutamate ligase: Rxyl_0961.

[Formaldehyde assimilation, serine pathway (module M00346, partly present)]
1. Glycine => L-Serine. 5,10-Methylenetetrahydrofolate + Glycine + H2O <=> Tetrahydrofolate + L-Serine (R00945, EC 2.1.2.1). Catalysed by glycine hydroxymethyltransferase: Rxyl_0469, Rxyl_1649.
2. L-Serine => Hydroxypyruvate. L-Serine + Glyoxylate <=> Hydroxypyruvate + Glycine (R00588, EC 2.6.1.45). Catalysed by alanine-glyoxylate transaminase / serine-glyoxylate transaminase / serine-pyruvate transaminase: Rxyl_0923.
3. Hydroxypyruvate => D-Glycerate. Reaction R01388. No gene is listed for this step.
4. D-Glycerate => 2-Phospho-D-glycerate. D-Glycerate + ATP <=> 2-Phospho-D-glycerate + ADP (R08572, EC 2.7.1.165). Catalysed by glycerate 2-kinase: Rxyl_2854.
5. 2-Phospho-D-glycerate <=> Phosphoenolpyruvate. 2-Phospho-D-glycerate <=> Phosphoenolpyruvate + H2O (R00658, EC 4.2.1.11). Catalysed by enolase 1/2/3: Rxyl_0912.
6. Phosphoenolpyruvate => Oxaloacetate. Reaction R00345. No gene is listed for this step.
7. Oxaloacetate => (S)-Malate. (S)-Malate + NAD+ <=> Oxaloacetate + NADH + H+ (R00342, EC 1.1.1.37). Catalysed by malate dehydrogenase: Rxyl_1290.
8. (S)-Malate => L-Malyl-CoA. Reaction R01256. No gene is listed for this step.
9. L-Malyl-CoA => Glyoxylate. Reaction R00473. No gene is listed for this step.
10. Glyoxylate => Glycine. Reaction R00588 (Rxyl_0923), as in step 2 of module M00346.

[Further reactions]
  Acetate <=> Acetyl-CoA. ATP + Acetate + CoA <=> AMP + Diphosphate + Acetyl-CoA (R00235, EC 6.2.1.1). Catalysed by acetyl-CoA synthetase: Rxyl_0856, Rxyl_1704, Rxyl_1711, Rxyl_2531.
  (2R)-O-Phospho-3-sulfolactate => (2R)-3-Sulfolactate. (2R)-O-Phospho-3-sulfolactate + H2O <=> (2R)-3-Sulfolactate + Orthophosphate (R05789, EC 3.1.3.71). Catalysed by 2-phosphosulfolactate phosphatase: Rxyl_0750, Rxyl_2338.
  (2R)-3-Sulfolactate => 3-Sulfopyruvate. (2R)-3-Sulfolactate + NAD+ <=> 3-Sulfopyruvate + NADH + H+ (R07136, EC 1.1.1.37). Catalysed by malate dehydrogenase: Rxyl_1290.
  Glycerone phosphate <=> D-Fructose 1,6-bisphosphate. D-Fructose 1,6-bisphosphate <=> Glycerone phosphate + D-Glyceraldehyde 3-phosphate (R01068, EC 4.1.2.13). Catalysed by fructose-bisphosphate aldolase, class I: Rxyl_2541.
  D-Fructose 1,6-bisphosphate => D-Fructose 6-phosphate. D-Fructose 1,6-bisphosphate + H2O <=> D-Fructose 6-phosphate + Orthophosphate (R00762, EC 3.1.3.11). Catalysed by fructose-1,6-bisphosphatase II: Rxyl_1656.
  D-Fructose 6-phosphate => D-Fructose 1,6-bisphosphate. ATP + D-Fructose 6-phosphate <=> ADP + D-Fructose 1,6-bisphosphate (R00756, EC 2.7.1.11). Catalysed by ATP-dependent phosphofructokinase / diphosphate-dependent phosphofructokinase: Rxyl_2082, Rxyl_2588.
  3-Phospho-D-glycerate => 3-Phosphonooxypyruvate. 3-Phospho-D-glycerate + NAD+ <=> 3-Phosphonooxypyruvate + NADH + H+ (R01513, EC 1.1.1.95). Catalysed by D-3-phosphoglycerate dehydrogenase / 2-oxoglutarate reductase: Rxyl_0837.
  L-Serine => 5,10-Methylenetetrahydromethanopterin. L-Serine + 5,6,7,8-Tetrahydromethanopterin <=> 5,10-Methylenetetrahydromethanopterin + Glycine + H2O (R09099, EC 2.1.2.1). Catalysed by glycine hydroxymethyltransferase: Rxyl_0469, Rxyl_1649.
  2-Phospho-D-glycerate <=> 3-Phospho-D-glycerate (R01518, EC 5.4.2.12). Catalysed by 2,3-bisphosphoglycerate-independent phosphoglycerate mutase: Rxyl_2948.
  Phosphoenolpyruvate => Enolpyruvoyl-2-diphospho-5'-guanosine. Phosphoenolpyruvate + GTP <=> Enolpyruvoyl-2-diphospho-5'-guanosine + Diphosphate (R12646, EC 2.7.7.105). Catalysed by 2-phospho-L-lactate/phosphoenolpyruvate guanylyltransferase: Rxyl_0959.
  Enolpyruvoyl-2-diphospho-5'-guanosine + 7,8-Didemethyl-8-hydroxy-5-deazariboflavin => Dehydro coenzyme F420-0. Enolpyruvoyl-2-diphospho-5'-guanosine + 7,8-Didemethyl-8-hydroxy-5-deazariboflavin <=> GMP + Dehydro coenzyme F420-0 (R12648, EC 2.7.8.28). Catalysed by LPPG:FO 2-phospho-L-lactate transferase: Rxyl_0958.
  Formate => CO2. Formate + NAD+ <=> H+ + CO2 + NADH (R00519, EC 1.17.1.9). Catalysed by formate dehydrogenase major subunit: Rxyl_2724; formate dehydrogenase iron-sulfur subunit: Rxyl_2725.
  Acetyl-CoA => Pyruvate. 2 Reduced ferredoxin + Acetyl-CoA + CO2 + 2 H+ <=> 2 Oxidized ferredoxin + Pyruvate + CoA (R01196, EC 1.2.7.1). Catalysed by pyruvate ferredoxin oxidoreductase alpha subunit: Rxyl_0920; pyruvate ferredoxin oxidoreductase beta subunit: Rxyl_0921; pyruvate ferredoxin oxidoreductase delta subunit: Rxyl_0919.
  Pyruvate => Phosphoenolpyruvate. ATP + Pyruvate + H2O <=> AMP + Phosphoenolpyruvate + Orthophosphate (R00199, EC 2.7.9.2). Catalysed by pyruvate, water dikinase: Rxyl_1574, Rxyl_1575, Rxyl_3073.
  Coenzyme F420 => Reduced coenzyme F420. Coenzyme F420 + Hydrogen <=> Reduced coenzyme F420 (R03025, EC 1.12.98.1). Catalysed by coenzyme F420 hydrogenase subunit beta: Rxyl_0964.
  Formaldehyde => Formate. Formaldehyde + NAD+ + H2O <=> Formate + NADH + H+ (R00604, EC 1.2.1.46). Catalysed by glutathione-independent formaldehyde dehydrogenase: Rxyl_0147.
  Methylamine => N-Methyl-L-glutamate. Methylamine + L-Glutamate <=> Ammonia + N-Methyl-L-glutamate (R01586, EC 2.1.1.21). Catalysed by methylamine---glutamate N-methyltransferase subunit A: Rxyl_2499; methylamine---glutamate N-methyltransferase subunit B: Rxyl_2500; methylamine---glutamate N-methyltransferase subunit C: Rxyl_2501.
